Organism: Lachnospira eligens ATCC 27750. Proteins placed by automatic annotation (unreviewed entries).

Sub-pathway: formate from pyruvate
Step 1 of 1: formate C-acetyltransferase (EC 2.3.1.54). Genes: EUBELI_20055 (C4Z7C4)
  formate + acetyl-CoA = pyruvate + CoA [RHEA:11844]

Pathway: pyruvate fermentation (fermentation) in Lachnospira eligens ATCC 27750.
